A KEGG organism pathway
Organism: Eremothecium gossypii (Eukaryotes > Fungi > Ascomycetes > Saccharomycetes)
The steps and any description are KEGG's general ones. This genome's genes are matched to them by orthology.

Reaction sequence 1:
1. L-Glutamate => gamma-L-Glutamyl-L-cysteine. ATP + L-Glutamate + L-Cysteine <=> ADP + Orthophosphate + gamma-L-Glutamyl-L-cysteine (R00894, EC 6.3.2.2). Catalysed by glutamate---cysteine ligase catalytic subunit: AGOS_AFR086C.
2. gamma-L-Glutamyl-L-cysteine => Glutathione. ATP + gamma-L-Glutamyl-L-cysteine + Glycine <=> ADP + Orthophosphate + Glutathione (R00497, EC 6.3.2.3). Catalysed by glutathione synthase: AGOS_ACR284C.

Further reactions:
  5-Oxoproline => L-Glutamate. ATP + 5-Oxoproline + 2 H2O <=> ADP + Orthophosphate + L-Glutamate (R00251, EC 3.5.2.9). Catalysed by 5-oxoprolinase (ATP-hydrolysing): AGOS_ABR114C.
  NADPH + Glutathione disulfide => NADP+ + Glutathione. 2 Glutathione + NADP+ <=> Glutathione disulfide + NADPH + H+ (R00115, EC 1.8.1.7). Catalysed by glutathione reductase (NADPH): AGOS_AGR196W.
  Glutathione => Cys-Gly + L-Glutamate. Glutathione + H2O <=> Cys-Gly + L-Glutamate (R00494, EC 3.4.19.13). Catalysed by gamma-glutamyltranspeptidase / glutathione hydrolase: AGOS_AAR144W.
  Cys-Gly => Glycine + L-Cysteine. Cys-Gly + H2O <=> L-Cysteine + Glycine (R00899, EC 3.4.13.-). Catalysed by Cys-Gly metallodipeptidase DUG1: AGOS_AFR252C.
  Glutathione + L-Amino acid => (5-L-Glutamyl)-L-amino acid + Cys-Gly. Glutathione + L-Amino acid <=> Cys-Gly + (5-L-Glutamyl)-L-amino acid (R01262, EC 2.3.2.2). Catalysed by gamma-glutamyltranspeptidase / glutathione hydrolase: AGOS_AAR144W.
  RX + Glutathione => R-S-Glutathione. RX + Glutathione <=> Halide + R-S-Glutathione (R03522, EC 2.5.1.18). Catalysed by glutathione S-transferase: AGOS_ABL195C.
  R-S-Glutathione => R-S-Cysteinylglycine + L-Glutamate. R-S-Glutathione + H2O <=> R-S-Cysteinylglycine + L-Glutamate (R03916, EC 2.3.2.2). Catalysed by gamma-glutamyltranspeptidase / glutathione hydrolase: AGOS_AAR144W.
  R-S-Cysteinylglycine => S-Substituted L-cysteine + Glycine. R-S-Cysteinylglycine + H2O <=> S-Substituted L-cysteine + Glycine (R04951, EC 3.4.13.-). Catalysed by Cys-Gly metallodipeptidase DUG1: AGOS_AFR252C.
  Glutathione <=> Cys-Gly + 5-Oxoproline (R11861, EC 4.3.2.7). Catalysed by glutathione-specific gamma-glutamylcyclotransferase: AGOS_AFR184C.
  Glutathione => Glutathione disulfide. 2 Glutathione + ROOH <=> Glutathione disulfide + H2O + ROH (R12578, EC 1.11.1.27). Catalysed by glutaredoxin/glutathione-dependent peroxiredoxin: AGOS_AGR368W.
  Tryparedoxin => Tryparedoxin disulfide. 2'-Deoxyribonucleoside diphosphate + Tryparedoxin disulfide + H2O <=> Ribonucleoside diphosphate + Tryparedoxin (R08363, EC 1.17.4.1). Catalysed by ribonucleoside-diphosphate reductase subunit M1: AGOS_ADL057W, AGOS_ACR155W; ribonucleoside-diphosphate reductase subunit M2: AGOS_AAL136C.
  Trypanothione => Trypanothione disulfide. 2'-Deoxyribonucleoside diphosphate + Trypanothione disulfide + H2O <=> Ribonucleoside diphosphate + Trypanothione (R08364, EC 1.17.4.1). Catalysed by ribonucleoside-diphosphate reductase subunit M1: AGOS_ADL057W, AGOS_ACR155W; ribonucleoside-diphosphate reductase subunit M2: AGOS_AAL136C.
  NADP+ => NADPH. Isocitrate + NADP+ <=> 2-Oxoglutarate + CO2 + NADPH + H+ (R00267, EC 1.1.1.42). Catalysed by isocitrate dehydrogenase: AGOS_AER061C, AGOS_AAL022W.
  NADP+ => NADPH. 6-Phospho-D-gluconate + NADP+ <=> D-Ribulose 5-phosphate + CO2 + NADPH + H+ (R01528, EC 1.1.1.44). Catalysed by 6-phosphogluconate dehydrogenase: AGOS_AFR129W.
  NADP+ => NADPH. beta-D-Glucose 6-phosphate + NADP+ <=> D-Glucono-1,5-lactone 6-phosphate + NADPH + H+ (R02736, EC 1.1.1.363, 1.1.1.49). Catalysed by glucose-6-phosphate 1-dehydrogenase: AGOS_ABL206C.
  L-Ornithine => Putrescine. L-Ornithine <=> Putrescine + CO2 (R00670, EC 4.1.1.17). Catalysed by ornithine decarboxylase: AGOS_AER087C.
  Putrescine => Spermidine. S-Adenosylmethioninamine + Putrescine <=> 5'-Methylthioadenosine + Spermidine (R01920, EC 2.5.1.16). Catalysed by spermidine synthase: AGOS_ADL340W.
  Cadaverine => Aminopropylcadaverine. S-Adenosylmethioninamine + Cadaverine <=> 5'-Methylthioadenosine + Aminopropylcadaverine (R08359, EC 2.5.1.16). Catalysed by spermidine synthase: AGOS_ADL340W.

Name of this pathway: Glutathione metabolism - Eremothecium gossypii
KEGG pathway ago00480
Class: Metabolism > Metabolism of other amino acids
